# Protein biosynthesis > ribosome biogenesis > large ribosomal subunit (LSU) > LSU proteome > component uL16

Organism: Arabidopsis thaliana
Source: MapMan bin assignment (MapMan store resource 532)

Genes assigned to this bin (3):
- RPL10B (Ribosomal protein L16p/L10e family protein)
- SAC52 (Ribosomal protein L16p/L10e family protein)
- SAG24 (senescence associated gene 24)

Identifier: 17.1.2.1.17
Parent bin: Protein biosynthesis > ribosome biogenesis > large ribosomal subunit (LSU) > LSU proteome
